Pathway: Glycerophospholipid metabolism - Corynebacterium efficiens
KEGG pathway cef00564
Organism: Corynebacterium efficiens (Prokaryotes > Bacteria > Actinomycetota > Corynebacterium)
The steps and any description are KEGG's general ones. This genome's genes are matched to them by orthology.
Class: Metabolism > Lipid metabolism

Reactions
* Phosphatidate => CDP-diacylglycerol. CTP + Phosphatidate <=> Diphosphate + CDP-diacylglycerol (R01799, EC 2.7.7.41). Catalysed by phosphatidate cytidylyltransferase: CE1909.
* sn-Glycero-3-phosphocholine => sn-Glycerol 3-phosphate + Choline. sn-Glycero-3-phosphocholine + H2O <=> Choline + sn-Glycerol 3-phosphate (R01030, EC 3.1.4.46). Catalysed by glycerophosphoryl diester phosphodiesterase: CE1518, CE2750.
* sn-Glycerol 3-phosphate <=> Glycerone phosphate. sn-Glycerol 3-phosphate + NAD+ <=> Glycerone phosphate + NADH + H+ (R00842, EC 1.1.1.94). Catalysed by glycerol-3-phosphate dehydrogenase (NAD(P)+): CE1430.
* 1-Acyl-sn-glycerol 3-phosphate => Phosphatidate. Phosphatidate + CoA <=> 1-Acyl-sn-glycerol 3-phosphate + Acyl-CoA (R02241, EC 2.3.1.51). Catalysed by 1-acyl-sn-glycerol-3-phosphate acyltransferase: CE2077.
* sn-Glycerol 3-phosphate <=> Glycerone phosphate. sn-Glycerol 3-phosphate + NADP+ <=> Glycerone phosphate + NADPH + H+ (R00844, EC 1.1.1.94). Catalysed by glycerol-3-phosphate dehydrogenase (NAD(P)+): CE1430.
* sn-Glycero-3-phosphoethanolamine => Ethanolamine + sn-Glycerol 3-phosphate. sn-Glycero-3-phosphoethanolamine + H2O <=> Ethanolamine + sn-Glycerol 3-phosphate (R01470, EC 3.1.4.46). Catalysed by glycerophosphoryl diester phosphodiesterase: CE1518, CE2750.
* CDP-diacylglycerol => Phosphatidylglycerophosphate. CDP-diacylglycerol + sn-Glycerol 3-phosphate <=> CMP + Phosphatidylglycerophosphate (R01801, EC 2.7.8.5). Catalysed by CDP-diacylglycerol---glycerol-3-phosphate 3-phosphatidyltransferase: CE1857.
* Phosphatidylglycerol => Cardiolipin. 2 Phosphatidylglycerol <=> Cardiolipin + Glycerol (R07390, EC 2.7.8.-). Catalysed by cardiolipin synthase A/B: CE2580.
